Nitrogen metabolism - Scomber scombrus (Atlantic mackerel)
KEGG pathway ssco00910
Organism: Scomber scombrus (Atlantic mackerel) (Eukaryotes > Animals > Fishes > other Teleostei)
Projected from a reference pathway through KEGG orthologs, so not all of it need apply to this organism.
Class: Metabolism > Energy metabolism

[Reactions]
Ammonia => Carbamoyl phosphate. 2 ATP + Ammonia + CO2 + H2O <=> 2 ADP + Orthophosphate + Carbamoyl phosphate (R00149, EC 6.3.4.16). Catalysed by carbamoyl-phosphate synthase (ammonia): cps1 (133992618).
Ammonia => L-Glutamine. ATP + L-Glutamate + Ammonia <=> ADP + Orthophosphate + L-Glutamine (R00253, EC 6.3.1.2). Catalysed by glutamine synthetase: glulb (133984430), 133986040, 133990422, 133995247.
L-Glutamate <=> Ammonia. L-Glutamate + NAD+ + H2O <=> 2-Oxoglutarate + Ammonia + NADH + H+ (R00243, EC 1.4.1.3). Catalysed by glutamate dehydrogenase (NAD(P)+): glud1a (133991527), glud1b (134003033).
L-Glutamate <=> Ammonia. L-Glutamate + NADP+ + H2O <=> 2-Oxoglutarate + Ammonia + NADPH + H+ (R00248, EC 1.4.1.3). Catalysed by glutamate dehydrogenase (NAD(P)+): glud1a, glud1b.
CO2 => HCO3-. HCO3- + H+ <=> CO2 + H2O (R10092, EC 4.2.1.1). Catalysed by carbonic anhydrase: ca7 (133977640), ca5a (133981607), ca12 (133982462), ca14 (133983890), ca6 (133987540), ca8 (133990276), car15 (133995688); carbonic anhydrase 2: cahz (133990350), 134002189; carbonic anhydrase 4: ca4b (133980983), ca4c (133993549), ca4a (133994040), 134003630, 134003868.
